Purine biosynthesis in Adhaeribacter radiodurans KUDC8001

Genome GCF_014075995.1 (Bacteroidota); 17 of 20 orthologous groups present.

- PurF, Glutamine phosphoribosylpyrophosphate amidotransferase (COG0034; EC 2.4.2.14): HUW48_RS20835 (WP_182412773.1, 630 aa)
  5-phospho-beta-D-ribosylamine + L-glutamate + diphosphate = 5-phospho-alpha-D-ribose 1-diphosphate + L-glutamine + H2O
- PurD, Phosphoribosylamine-glycine ligase (COG0151; EC 6.3.4.13): HUW48_RS01860 (WP_182414057.1, 425 aa)
  5-phospho-beta-D-ribosylamine + glycine + ATP = N(1)-(5-phospho-beta-D-ribosyl)glycinamide + ADP + phosphate + H(+)
- PurN, Folate-dependent phosphoribosylglycinamide formyltransferase (COG0299; EC 2.1.2.2): HUW48_RS02430 (WP_182414159.1, 193 aa)
  N(1)-(5-phospho-beta-D-ribosyl)glycinamide + (6R)-10-formyltetrahydrofolate = N(2)-formyl-N(1)-(5-phospho-beta-D-ribosyl)glycinamide + (6S)-5,6,7,8-tetrahydrofolate + H(+)
- PurU, Formyltetrahydrofolate hydrolase (COG0788; EC 3.5.1.10): HUW48_RS20710 (WP_182412749.1, 276 aa)
  (6R)-10-formyltetrahydrofolate + H2O = (6S)-5,6,7,8-tetrahydrofolate + formate + H(+)
- PurL1, Phosphoribosylformylglycinamidine (FGAM) synthase, synthetase domain (COG0046; EC 6.3.5.3): HUW48_RS01575 (WP_182414005.1, 741 aa)
  N(2)-formyl-N(1)-(5-phospho-beta-D-ribosyl)glycinamide + L-glutamine + ATP + H2O = 2-formamido-N(1)-(5-O-phospho-beta-D-ribosyl)acetamidine + L-glutamate + ADP + phosphate + H(+)
- PurL2, Phosphoribosylformylglycinamidine (FGAM) synthase, glutamine amidotransferase domain (COG0047; EC 6.3.5.3): HUW48_RS20075 (WP_182412642.1, 230 aa)
  N(2)-formyl-N(1)-(5-phospho-beta-D-ribosyl)glycinamide + L-glutamine + ATP + H2O = 2-formamido-N(1)-(5-O-phospho-beta-D-ribosyl)acetamidine + L-glutamate + ADP + phosphate + H(+)
- PurS, Phosphoribosylformylglycinamidine (FGAM) synthase, PurS subunit (COG1828; EC 6.3.5.3): HUW48_RS20105 (WP_182412648.1, 83 aa)
  N(2)-formyl-N(1)-(5-phospho-beta-D-ribosyl)glycinamide + L-glutamine + ATP + H2O = 2-formamido-N(1)-(5-O-phospho-beta-D-ribosyl)acetamidine + L-glutamate + ADP + phosphate + H(+)
- PurM, Phosphoribosylaminoimidazole (AIR) synthetase (COG0150; EC 6.3.3.1): HUW48_RS06325 (WP_182414881.1, 387 aa)
  2-formamido-N(1)-(5-O-phospho-beta-D-ribosyl)acetamidine + ATP = 5-amino-1-(5-phospho-beta-D-ribosyl)imidazole + ADP + phosphate + H(+)
- PurK, Phosphoribosylaminoimidazole carboxylase (NCAIR synthetase) (COG0026; EC 6.3.4.18): HUW48_RS01680 (WP_182414024.1, 376 aa)
  5-amino-1-(5-phospho-beta-D-ribosyl)imidazole + hydrogencarbonate + ATP = 5-carboxyamino-1-(5-phospho-D-ribosyl)imidazole + ADP + phosphate + 2 H(+)
- PurE, Phosphoribosylcarboxyaminoimidazole (NCAIR) mutase (COG0041; EC 5.4.99.18): HUW48_RS01685 (WP_182414025.1, 177 aa)
  5-carboxyamino-1-(5-phospho-D-ribosyl)imidazole + H(+) = 5-amino-1-(5-phospho-D-ribosyl)imidazole-4-carboxylate
- PurC, Phosphoribosylaminoimidazole-succinocarboxamide (SAICAR) synthase (COG0152; EC 6.3.2.6): HUW48_RS05295 (WP_182414681.1, 310 aa)
  5-amino-1-(5-phospho-D-ribosyl)imidazole-4-carboxylate + L-aspartate + ATP = (2S)-2-[5-amino-1-(5-phospho-beta-D-ribosyl)imidazole-4-carboxamido]succinate + ADP + phosphate + 2 H(+)
- PurB, Adenylosuccinate lyase (COG0015; EC 4.3.2.2): HUW48_RS21005 (WP_182412802.1, 449 aa)
  (1) N(6)-(1,2-dicarboxyethyl)-AMP = fumarate + AMP. (2) (2S)-2-[5-amino-1-(5-phospho-beta-D-ribosyl)imidazole-4-carboxamido]succinate = 5-amino-1-(5-phospho-beta-D-ribosyl)imidazole-4-carboxamide + fumarate
- PurH, Phosphoribosylaminoimidazolecarboxamide formyltransferase (AICAR transformylase) (COG0138; EC 2.1.2.3): HUW48_RS02435 (WP_182414160.1, 505 aa)
  (6R)-10-formyltetrahydrofolate + 5-amino-1-(5-phospho-beta-D-ribosyl)imidazole-4-carboxamide = 5-formamido-1-(5-phospho-D-ribosyl)imidazole-4-carboxamide + (6S)-5,6,7,8-tetrahydrofolate
- PurA, Adenylosuccinate synthase (COG0104; EC 6.3.4.4): HUW48_RS21075 (WP_182412809.1, 422 aa)
  IMP + L-aspartate + GTP = N(6)-(1,2-dicarboxyethyl)-AMP + GDP + phosphate + 2 H(+)
- GuaB, IMP dehydrogenase/GMP reductase (COG0516; EC 1.1.1.205): HUW48_RS04305 (WP_182414497.1, 489 aa)
  IMP + NAD(+) + H2O = XMP + NADH + H(+)
- GuaA1, GMP synthase, glutamine amidotransferase domain (COG0518; EC 6.3.5.2): HUW48_RS13525 (WP_182416175.1, 509 aa), HUW48_RS20975 (WP_317173721.1, 273 aa)
  XMP + L-glutamine + ATP + H2O = GMP + L-glutamate + AMP + diphosphate + 2 H(+)
- GuaA2, GMP synthase, PP-ATPase domain/subunit (COG0519; EC 6.3.5.2): HUW48_RS13525 (WP_182416175.1, 509 aa)
  XMP + L-glutamine + ATP + H2O = GMP + L-glutamate + AMP + diphosphate + 2 H(+)
Not found in this genome: PurT (COG0027), PurP (COG1759), PurO (COG3363)
